Protein modification > dephosphorylation > tyrosine protein phosphatase (PTP) superfamily > SSU72 PTP phosphatase
Chondrus crispus, MapMan bin assignment (Mercator4 X4, Ensembl Plants 39)

Identifier: 18.10.2.4
Parent bin: Protein modification > dephosphorylation > tyrosine protein phosphatase (PTP) superfamily

Genes assigned to this bin (1):
- CHC_T00004176001 (hypothetical protein)
